Organism: Malus baccata. Proteins placed by automatic annotation (unreviewed entries).

Sub-pathway: CTP from UDP
Step 2 of 2: CTP synthase (glutamine hydrolyzing) (EC 6.3.4.2). Genes: C1H46_038799 (A0A540KN86), C1H46_030226 (A0A540LCD1), C1H46_018711 (A0A540MA99), C1H46_018713 (A0A540MAA4), C1H46_004409 (A0A540NG16), C1H46_004412 (A0A540NHK1)
  UTP + L-glutamine + ATP + H2O = CTP + L-glutamate + ADP + phosphate + 2 H(+) [RHEA:26426]

Not placed at a step:
Other members. Genes: C1H46_032117 (A0A540L768), C1H46_031881 (A0A540L7V6), C1H46_013715 (A0A540MPD9)

Pathway: CTP biosynthesis via de novo pathway (pyrimidine metabolism) in Malus baccata.
